Organism: Cucumis sativus L.
Source: MapMan bin assignment (PLAZA 5.0)

Component SNAPC1 (1):
CsaV3_2G003190

Component SNAPC3/SRD2 (1):
CsaV3_1G046480

Component SNAPC4 (1):
CsaV3_3G006700

MapMan bin: RNA biosynthesis > RNA polymerase II-dependent transcription > transcription initiation > SNAP snRNA transcription factor complex
Identifier: 15.3.3.7
Parent bin: RNA biosynthesis > RNA polymerase II-dependent transcription > transcription initiation
Child terms with annotated genes: RNA biosynthesis > RNA polymerase II-dependent transcription > transcription initiation > SNAP snRNA transcription factor complex > component SNAPC1 (1); RNA biosynthesis > RNA polymerase II-dependent transcription > transcription initiation > SNAP snRNA transcription factor complex > component SNAPC3/SRD2 (1); RNA biosynthesis > RNA polymerase II-dependent transcription > transcription initiation > SNAP snRNA transcription factor complex > component SNAPC4 (1)
